EMBL GEMs Bradyrhizobium oligotrophicum S58: Alanine and Aspartate Metabolism
Organism: Bradyrhizobium oligotrophicum S58
6 reactions and 14 genes.
The model file names no subsystems; reactions are grouped by the subsystem or pathway that their identifiers have in BiGG, VMH, KEGG or MetaCyc, so a group may be only a fragment of its pathway.

1. Alanine racemase, EC 5.1.1.1
   L-Alanine <=> D-Alanine  (cytosol)
   Genes: alr [WP_015667280_1]

2. D-Amino acid dehydrogenase, EC 1.4.99.1
   D-Alanine + FAD + H2O => FADH2 + Ammonium + Pyruvate  (cytosol)
   Genes: S58_RS08720 [WP_015664916_1]

3. L-alanine transaminase, EC 2.6.1.2
   2-Oxoglutarate + L-Alanine <=> L-Glutamate + Pyruvate  (cytosol)
   Genes: pdxR [WP_015664919_1] or S58_RS18010 [WP_015666787_1] or S58_RS18235 [WP_015666831_1]

4. Aspartate transaminase, EC 2.6.1.1
   2-Oxoglutarate + L-Aspartate <=> L-Glutamate + Oxaloacetate  (cytosol)
   Genes: S58_RS14665 [WP_015666115_1] or S58_RS17840 [WP_015666754_1] or S58_RS17925 [WP_015666771_1] or WP_015666788.1 or S58_RS30090 [WP_042341025_1]

5. Asparagine synthase (glutamine-hydrolysing), EC 6.3.5.4
   L-Aspartate + ATP + L-Glutamine + H2O => AMP + L-Asparagine + L-Glutamate + H+ + Diphosphate  (cytosol)
   Genes: asnB [WP_015663999_1] or asnB [WP_015665658_1] or S58_RS33220 [WP_015669824_1]

6. L-aspartate oxidase, EC 1.4.3.2
   L-Aspartate + H2O + O2 => Hydrogen peroxide + Ammonium + Oxaloacetate  (cytosol)
   Genes: S58_RS15685 [WP_015666320_1] or S58_RS26920 [WP_015668561_1]

Genes: alr, pdxR, S58_RS18010, S58_RS18235, asnB, S58_RS33220, S58_RS15685, S58_RS26920, S58_RS14665, S58_RS17840, S58_RS17925, WP_015666788.1, S58_RS30090, S58_RS08720